Aminopropylcadaverine Biosynthesis (SMP0472012, PW492848)

Organism: Brachyspira pilosicoli B2904
Category: Metabolite Pathway / Metabolic
Propagated by homology from SMP0002053

Description:
Aminopropylcadaverine, a polyamine, is the final product of aminopropylcadaverine biosynthesis pathway. Polyamines are involved in protein synthesis, DNA and RNA related processes, as well as the facilitation of cell stress resistance and membrane integrity; therefore polyamines are essential for cell growth. In this pathway, L-lysine is produced by lysine biosynthesis, then lysine decarboxylase will convert L-lysine into cadaverine. In the final step, spermidine synthase will catalyze cadaverine and decarboxy-SAM to aminopropylcadaverine as well as 5'-Methylthioadenosine.

Compounds and other labels in the diagram:
5'-Methylthioadenosine; Aminopropylcadaverine; Cadaverine; Carbon dioxide; Decarboxy-SAM; Hydrogen Ion; L-Lysine; Protein